Glycerophospholipid metabolism in Paranoxybacillus vitaminiphilus

Class: Membrane lipid metabolism. Proteins placed by automatic annotation (unreviewed entries).

Member: glycerol-3-phosphate dehydrogenase [NAD(P)(+)] (EC 1.1.1.94); glycerol-3-phosphate dehydrogenase (NAD(+)) (EC 1.1.1.8). Genes: gpsA (B0I26_102161, A0A327YNR8)
  sn-glycerol 3-phosphate + NAD(+) = dihydroxyacetone phosphate + NADH + H(+) [RHEA:11092]
  sn-glycerol 3-phosphate + NADP(+) = dihydroxyacetone phosphate + NADPH + H(+) [RHEA:11096]
Member: heptaprenylglyceryl phosphate synthase (EC 2.5.1.n9). Genes: pcrB (B0I26_12521, A0A327Y1J5)
  sn-glycerol 1-phosphate + all-trans-heptaprenyl diphosphate = 3-heptaprenyl-sn-glycero-1-phosphate + diphosphate [RHEA:33495]
